Lysine metabolism in Acinetobacter larvae BRTC 1
Subsystem of EMBL GEMs Acinetobacter larvae BRTC 1, a genome-scale metabolic model of Acinetobacter larvae BRTC 1. It holds 17 reactions and 11 genes.
The model file names no subsystems; reactions are grouped by the subsystem or pathway that their identifiers have in BiGG, VMH, KEGG or MetaCyc, so a group may be only a fragment of its pathway.

reaction | equation | compartment | EC | gene rule | PMID
Lysine oxygenase | L-Lysine + O2 -> CO2 + H+ + H2O + 5-Aminopentanamide | cytosol | 1.13.12.2 | - | -
APENTAMAH | H2O + 5-Aminopentanamide -> 5-Aminopentanoate + Ammonia | cytosol | 3.5.1.30 | WP_067553134.1 | -
5-aminopentanoate:2-oxoglutarate aminotransferase | 2-Oxoglutarate + 5-Aminopentanoate <-> L-Glutamate + 5-Oxopentanoate | cytosol | 2.6.1.48 | WP_067552786.1 | -
2 aminoadipate transaminase | L-Glutamate + 2 Oxoadipate <-> 2-Oxoglutarate + L 2 Aminoadipate | cytosol | 2.6.1.39 | - | -
D Lysine2 oxoglutarate aminotransferase | 2-Oxoglutarate + D-Lysine <-> D-Glutamate + 6-Amino-2-oxohexanoate | cytosol | - | WP_067558638.1 | -
PPD2CSPp spontaneous cyclization reaction | 6-Amino-2-oxohexanoate <-> H2O + Delta1-Piperideine-2-carboxylate | cytosol | - | - | -
L PipecolateNADP 2 oxidoreductase | H+ + NADPH + Delta1-Piperideine-2-carboxylate -> NADP+ + L-Pipecolate | cytosol | 1.5.1.21 | - | -
L Pipecolateoxygen 1 6 oxidoreductase | O2 + L-Pipecolate -> H+ + Hydrogen peroxide + 2,3,4,5-Tetrahydropyridine-2-carboxylate | cytosol | 1.5.3.7 | WP_067554719.1 | -
AAPSAS | H+ + H2O + 2,3,4,5-Tetrahydropyridine-2-carboxylate <-> L 2 Aminoadipate 6 semialdehyde | cytosol | 1.2.1.31, 1.4.1.18 | - | -
L-aminoadipate-semialdehyde dehydrogenase (NADH) | H2O + NAD+ + L 2 Aminoadipate 6 semialdehyde -> 2 H+ + NADH + L 2 Aminoadipate | cytosol | 1.2.1.31 | WP_067554722.1 | -
D Lysinepyruvate aminotransferase | Pyruvate + D-Lysine <-> D-Alanine + 6-Amino-2-oxohexanoate | cytosol | - | WP_067558638.1 | -
Glutarate-semialdehyde:NAD+ oxidoreductase | H2O + NAD+ + 5-Oxopentanoate -> 2 H+ + NADH + Glutarate | cytosol | 1.2.1.20 | WP_067551333.1 or WP_067553245.1 | -
Glutaryl-CoA synthetase | ATP + CoA + Glutarate -> ADP + Phosphate + Glutaryl-CoA | cytosol | 6.2.1.6 | WP_067553304.1 | -
Glutaryl-CoA dehydrogenase (citosol) | FAD + H+ + Glutaryl-CoA -> Crotonoyl-CoA + CO2 + FADH2 | cytosol | 1.3.99.7 | WP_067555796.1 | -
Lysine racemase | L-Lysine <-> D-Lysine | cytosol | 5.1.1.9 | - | -
2 Oxoadipatelipoamde 2 oxidoreductase decarboxylating and acceptor succinylating | H+ + 2 Oxoadipate + Lipoamide -> CO2 + S-Glutaryldihydrolipoamide | cytosol | 1.2.4.2 | WP_067553298.1 | -
Glutaryl CoAdihydrolipoamide S succinyltransferase | CoA + S-Glutaryldihydrolipoamide -> Dihydrolipoamide + Glutaryl-CoA | cytosol | 2.3.1.61 | WP_099092622.1 | -